Protein translocation > nucleus > nucleocytoplasmic transport > nuclear pore complex (NPC) > outer ring
Oryza alta, MapMan bin assignment (PLAZA 5.0)

Identifier: 23.5.1.1.1
Parent bin: Protein translocation > nucleus > nucleocytoplasmic transport > nuclear pore complex (NPC)
Child terms with annotated genes: Protein translocation > nucleus > nucleocytoplasmic transport > nuclear pore complex (NPC) > outer ring > scaffold nucleoporin (NUP160) (2); Protein translocation > nucleus > nucleocytoplasmic transport > nuclear pore complex (NPC) > outer ring > scaffold nucleoporin (ELYS) (2); Protein translocation > nucleus > nucleocytoplasmic transport > nuclear pore complex (NPC) > outer ring > scaffold nucleoporin (NUP107) (2); Protein translocation > nucleus > nucleocytoplasmic transport > nuclear pore complex (NPC) > outer ring > scaffold nucleoporin (NUP133) (2); Protein translocation > nucleus > nucleocytoplasmic transport > nuclear pore complex (NPC) > outer ring > scaffold nucleoporin (NUP96/MOS3) (2); Protein translocation > nucleus > nucleocytoplasmic transport > nuclear pore complex (NPC) > outer ring > scaffold nucleoporin (NUP75/85) (2); Protein translocation > nucleus > nucleocytoplasmic transport > nuclear pore complex (NPC) > outer ring > scaffold nucleoporin (NUP43) (2); Protein translocation > nucleus > nucleocytoplasmic transport > nuclear pore complex (NPC) > outer ring > scaffold nucleoporin (SEH1) (2); Protein translocation > nucleus > nucleocytoplasmic transport > nuclear pore complex (NPC) > outer ring > scaffold nucleoporin (ALADIN) (3); Protein translocation > nucleus > nucleocytoplasmic transport > nuclear pore complex (NPC) > outer ring > scaffold nucleoporin (RAE1) (4)

Protein translocation > nucleus > nucleocytoplasmic transport > nuclear pore complex (NPC) > outer ring > scaffold nucleoporin (NUP160) (2):
GWHGAZTO016529, GWHGAZTO068285

Protein translocation > nucleus > nucleocytoplasmic transport > nuclear pore complex (NPC) > outer ring > scaffold nucleoporin (ELYS) (2):
GWHGAZTO026578, GWHGAZTO076467

Protein translocation > nucleus > nucleocytoplasmic transport > nuclear pore complex (NPC) > outer ring > scaffold nucleoporin (NUP107) (2):
GWHGAZTO012890 GWHGAZTO064924

Protein translocation > nucleus > nucleocytoplasmic transport > nuclear pore complex (NPC) > outer ring > scaffold nucleoporin (NUP133) (2):
GWHGAZTO001277, GWHGAZTO022869

Protein translocation > nucleus > nucleocytoplasmic transport > nuclear pore complex (NPC) > outer ring > scaffold nucleoporin (NUP96/MOS3) (2):
- GWHGAZTO022356
- GWHGAZTO000727

Protein translocation > nucleus > nucleocytoplasmic transport > nuclear pore complex (NPC) > outer ring > scaffold nucleoporin (NUP75/85) (2):
GWHGAZTO005017 GWHGAZTO057339

Protein translocation > nucleus > nucleocytoplasmic transport > nuclear pore complex (NPC) > outer ring > scaffold nucleoporin (NUP43) (2):
GWHGAZTO047473, GWHGAZTO094135

Protein translocation > nucleus > nucleocytoplasmic transport > nuclear pore complex (NPC) > outer ring > scaffold nucleoporin (SEH1) (2):
GWHGAZTO003889 GWHGAZTO056236

Protein translocation > nucleus > nucleocytoplasmic transport > nuclear pore complex (NPC) > outer ring > scaffold nucleoporin (ALADIN) (3):
- GWHGAZTO013537
- GWHGAZTO062515
- GWHGAZTO010300

Protein translocation > nucleus > nucleocytoplasmic transport > nuclear pore complex (NPC) > outer ring > scaffold nucleoporin (RAE1) (4):
GWHGAZTO004010 GWHGAZTO046932 GWHGAZTO056347 GWHGAZTO093744
